Benzoate degradation in unclassified Bacteroidales (metagenomic species pangenome msp_0987)
Subsystem of Gut microbiome atlas model msp_0987, a genome-scale metabolic model of unclassified Bacteroidales (metagenomic species pangenome msp_0987). It holds 3 reactions.
The model file names no subsystems; reactions are grouped by the subsystem or pathway that their identifiers have in BiGG, VMH, KEGG or MetaCyc, so a group may be only a fragment of its pathway.

reaction | equation | compartment | EC | gene rule | PMID
Catechol:oxygen 2,3-oxidoreductase(decyclizing) | O2 + Catechol → H+ + 2-Hydroxymuconic semialdehyde | cytosol | 1.13.11.2 | - | -
2-hydroxymuconic semi-aldehyde | H2O + 2-Hydroxymuconic semialdehyde → Formate + H+ + Oxopent-4-enoate | cytosol | 3.7.1.9 | - | -
(S)-3-Hydroxybutanoyl-CoA:NADP+ oxidoreductase | NADPH + H+ + Acetoacetyl-CoA → NADP + (S)-3-Hydroxybutyryl-CoA | cytosol | 1.1.1.157 | - | -